L-leucine biosynthesis in Arsenicitalea aurantiaca

Class: Amino-acid biosynthesis. Proteins placed by automatic annotation (unreviewed entries).

Sub-pathway: L-leucine from 3-methyl-2-oxobutanoate
Step 1 of 4: 2-isopropylmalate synthase (EC 2.3.3.13). Genes: leuA (EMQ25_04285, A0A433XM50)
  3-methyl-2-oxobutanoate + acetyl-CoA + H2O = (2S)-2-isopropylmalate + CoA + H(+) [RHEA:21524]
Step 2 of 4: 3-isopropylmalate dehydratase (EC 4.2.1.33). Genes: leuD (EMQ25_14515, A0A433X5J6), leuC (EMQ25_14545, A0A433X5L1)
  (2R,3S)-3-isopropylmalate = (2S)-2-isopropylmalate [RHEA:32287]
Step 3 of 4: 3-isopropylmalate dehydrogenase (EC 1.1.1.85). Genes: leuB (EMQ25_14525, A0A433X5K6)
  (2R,3S)-3-isopropylmalate + NAD(+) = 4-methyl-2-oxopentanoate + CO2 + NADH [RHEA:32271]
Step 4 of 4: branched-chain-amino-acid transaminase (EC 2.6.1.42). Genes: ilvE (EMQ25_03185, A0A433XLL0)
  L-valine + 2-oxoglutarate = 3-methyl-2-oxobutanoate + L-glutamate [RHEA:24813]
  L-isoleucine + 2-oxoglutarate = (S)-3-methyl-2-oxopentanoate + L-glutamate [RHEA:24801]
  L-leucine + 2-oxoglutarate = 4-methyl-2-oxopentanoate + L-glutamate [RHEA:18321]
